# Predicted complex DGKZ-FNTA-FNTB-NAP1L1 and others
Organism: Homo sapiens
Complex Portal accession: CPX-10732

Components:
FNTA (Protein farnesyltransferase/geranylgeranyltransferase type-1 subunit alpha, UniProt P49354)
FNTB (Protein farnesyltransferase subunit beta, UniProt P49356)
NAP1L1 (Nucleosome assembly protein 1-like 1, UniProt P55209)
DGKZ (Diacylglycerol kinase zeta, UniProt Q13574)
PTP4A1 (Protein tyrosine phosphatase type IVA 1, UniProt Q93096)
NAP1L4 (Nucleosome assembly protein 1-like 4, UniProt Q99733)

hu.MAP: huMAP3_10964.1
Evidence: machine learning method evidence used in automatic assertion (ECO:0008004)